methyl indole-3-acetate interconversion

Organism: Zea mays
Source: MaizeCyc Gramene table (computationally predicted pathway/genome database)

Reactions in order:
1. S-adenosyl-L-methionine + (indol-3-yl)acetate => methyl (indol-3-yl)acetate + S-adenosyl-L-homocysteine (EC 2.1.1.278; RXN-9825)
   enzyme: Leucine carboxyl methyltransferase 1, encoded by GBWI-61758
   follows step 2
2. methyl (indol-3-yl)acetate + H2O => H+ + (indol-3-yl)acetate + methanol (EC 3.1.1.1; RXN-10711)
   enzyme: Carboxylesterase, encoded by GBWI-79886, GBWI-75268, GBWI-55110, GBWI-75267, GBWI-49821, GBWI-76077, GBWI-75266, GBWI-57549, GBWI-75269, GBWI-56999, GBWI-71708, GBWI-71709
   enzyme: carboxylesterase, encoded by GBWI-56980, GBWI-80074, GBWI-62714, GBWI-54883, GBWI-70859, GBWI-68531

Genes (19): GBWI-61758, GBWI-79886, GBWI-56980, GBWI-75268, GBWI-55110, GBWI-80074, GBWI-75267, GBWI-49821, GBWI-62714, GBWI-76077, GBWI-75266, GBWI-57549, GBWI-75269, GBWI-56999, GBWI-71708, GBWI-71709, GBWI-54883, GBWI-70859, GBWI-68531

Identifier: PWY-6303
Synonyms: MeIAA interconversion; Methyl IAA biosynthesis
Pathway class: Auxin Biosynthesis; Metabolite Interconversion
Linked pathways: (indol-3-yl)acetate -> IAA biosynthesis I
Evidence in the reference record: experimental
References: PMID 16169896, 18467465

Summary (from the reference record of this pathway):
Indole-3-acetic acid (IAA) is an abundant form of the potent phytohormone auxin. It affects many aspects of plant growth and development and also participates in responses to biotic and abiotic stimuli [PMID 15749753, 18541211]. IAA can be conjugated to a number of small molecules, including sugars and amino acids and it can be modified with additional functional groups, including a methyl group. All of these additions, including methylation, can affect the biological activity and biochemical properties of this important hormone [PMID 15749753]. The biological relevance of methyl IAA (MeIAA) is still under investigation. The addition of a methyl group to IAA converts it from an acid to a nonpolar compound and should enable it to cross membranes more easily. [PMID 18467465]. Some experiments suggest that MeIAA is an inactive form of IAA [PMID 18467465]. On the other hand, several studies have shown that the exogenous application of MeIAA can cause auxin-like phenotypic changes in plants, and, in some cases, the phenotypes are even stronger than when IAA is applied directly [PMID 16169896, 17926040]. Therefore, if MeIAA is inactive, this suggests that plants must have adequate levels of MeIAA methylesterase activity to convert exogenously applied MeIAA to IAA. Endogenous MeIAA, like methyl salicylate [PMID 17916738], may be a transport form of the hormone that is moved from its site of production to a site of auxin activity and then transformed into active IAA by methylesterases [PMID 18467465]. MeIAA is difficult to detect in plants [PMID 16169896, 18467465], and this compound only accumulates at very low levels in Arabidopsis [PMID 18367217] however it has been observed in a number of plant species (catalogued in KNApSAcK). In addition, the phenotypic effects caused by changes the levels of IAMT or MES activity in plants argue that this pathway is important for normal plant growth and development [PMID 16169896, 18467465]. Additional work will be needed to clarify the biological role of MeIAA and to identify the taxonomic distribution of this pathway that can reversibly methylate an important regulator of plant growth, development, and environmental response. Please note: Neither MeIAA nor MeIAA methylesterase activity have been experimentally verified in Populus trichocarpa or Picea glauca even though both have active IAA methyltransferases [PMID 17499822, 19369216]. However, it seems likely that the back reaction occurs. Notably, Populus trichocarpa and other Picea species do have predicted proteins with high similarity to the MeIAA methylesterase from Arabidopsis.
